Organism: Pseudodonghicola xiamenensis. Proteins placed by automatic annotation (unreviewed entries).

Sub-pathway: 5-phospho-alpha-D-ribose 1-diphosphate from D-ribose 5-phosphate (route I)
Step 1 of 1: ribose-phosphate diphosphokinase (EC 2.7.6.1). Genes: prsA (GCM10010961_34330, A0A8J3H826)
  D-ribose 5-phosphate + ATP = 5-phospho-alpha-D-ribose 1-diphosphate + AMP + H(+) [RHEA:15609]

Sub-pathway: 5-phospho-alpha-D-ribose 1-diphosphate from D-ribose 5-phosphate (route II)
Step 3 of 3: ribose 1,5-bisphosphate phosphokinase (EC 2.7.4.23). Genes: phnN (GCM10010961_24350, A0A8J3H9I2)
  alpha-D-ribose 1,5-bisphosphate + ATP = 5-phospho-alpha-D-ribose 1-diphosphate + ADP [RHEA:20109]

Not placed at a step:
Member: phosphopentomutase (EC 5.4.2.7). Genes: deoB (GCM10010961_22660, A0A8J3MEZ0)
  alpha-D-ribose 1-phosphate = D-ribose 5-phosphate [RHEA:18793]
  2-deoxy-alpha-D-ribose 1-phosphate = 2-deoxy-D-ribose 5-phosphate [RHEA:27658]

Pathway: 5-phospho-alpha-D-ribose 1-diphosphate biosynthesis (metabolic intermediate biosynthesis) in Pseudodonghicola xiamenensis.
